# Glycolysis / Gluconeogenesis - Ignatzschineria rhizosphaerae
KEGG pathway ign00010
Organism: Ignatzschineria rhizosphaerae (Prokaryotes > Bacteria > other Gammaproteobacteria > Ignatzschineria)
Derived from the reference map by orthology, which does not show that the pathway is active here.
Only part of this genome's gene assignments is listed here.
Class: Metabolism > Carbohydrate metabolism

Glycolysis is the process of converting glucose into pyruvate and generating small amounts of ATP (energy) and NADH (reducing power). It is a central pathway that produces important precursor metabolites: six-carbon compounds of glucose-6P and fructose-6P and three-carbon compounds of glycerone-P, glyceraldehyde-3P, glycerate-3P, phosphoenolpyruvate, and pyruvate. Acetyl-CoA, another important precursor metabolite, is produced by oxidative decarboxylation of pyruvate. When the enzyme genes of this pathway are examined in completely sequenced genomes, the reaction steps of three-carbon compounds from glycerone-P to pyruvate form a conserved core module, which is found in almost all organisms and which sometimes contains operon structures in bacterial genomes. Gluconeogenesis is a synthesis pathway of glucose from noncarbohydrate precursors. It is essentially a reversal of glycolysis with minor variations of alternative paths.

## Gluconeogenesis, oxaloacetate => fructose-6P (module M00003, complete in this genome)
(1) Oxaloacetate => Phosphoenolpyruvate. ATP + Oxaloacetate <=> ADP + Phosphoenolpyruvate + CO2 (R00341, EC 4.1.1.49). Catalysed by phosphoenolpyruvate carboxykinase (ATP): pckA (MMG00_01075).
(2) Phosphoenolpyruvate <=> 2-Phospho-D-glycerate. 2-Phospho-D-glycerate <=> Phosphoenolpyruvate + H2O (R00658, EC 4.2.1.11). Catalysed by enolase 1/2/3: eno (MMG00_11620).
(3) 2-Phospho-D-glycerate <=> 3-Phospho-D-glycerate (R01518, EC 5.4.2.12). Catalysed by 2,3-bisphosphoglycerate-independent phosphoglycerate mutase: gpmI (MMG00_00975).
(4) 3-Phospho-D-glycerate <=> 3-Phospho-D-glyceroyl phosphate. ATP + 3-Phospho-D-glycerate <=> ADP + 3-Phospho-D-glyceroyl phosphate (R01512, EC 2.7.2.3). Catalysed by phosphoglycerate kinase: MMG00_07625.
(5) 3-Phospho-D-glyceroyl phosphate <=> D-Glyceraldehyde 3-phosphate. D-Glyceraldehyde 3-phosphate + Orthophosphate + NAD+ <=> 3-Phospho-D-glyceroyl phosphate + NADH + H+ (R01061, EC 1.2.1.12). Catalysed by glyceraldehyde 3-phosphate dehydrogenase (phosphorylating): gap (MMG00_06145).
(6) D-Glyceraldehyde 3-phosphate <=> Glycerone phosphate (R01015, EC 5.3.1.1). Catalysed by triosephosphate isomerase (TIM): tpiA (MMG00_01120).
(7) Glycerone phosphate + D-Glyceraldehyde 3-phosphate <=> D-Fructose 1,6-bisphosphate. D-Fructose 1,6-bisphosphate <=> Glycerone phosphate + D-Glyceraldehyde 3-phosphate (R01068, EC 4.1.2.13). Catalysed by fructose-bisphosphate aldolase, class II: fbaA (MMG00_07405).
(8) D-Fructose 1,6-bisphosphate => D-Fructose 6-phosphate. D-Fructose 1,6-bisphosphate + H2O <=> D-Fructose 6-phosphate + Orthophosphate (R00762, EC 3.1.3.11). Catalysed by fructose-1,6-bisphosphatase I: MMG00_02105.

## Pyruvate oxidation, pyruvate => acetyl-CoA (module M00307, complete in this genome)
(1) Pyruvate + Thiamin diphosphate => 2-(alpha-Hydroxyethyl)thiamine diphosphate. Pyruvate + Thiamin diphosphate <=> 2-(alpha-Hydroxyethyl)thiamine diphosphate + CO2 (R00014, EC 1.2.4.1). Catalysed by pyruvate dehydrogenase E1 component: aceE (MMG00_08760).
(2) 2-(alpha-Hydroxyethyl)thiamine diphosphate + Enzyme N6-(lipoyl)lysine <=> [Dihydrolipoyllysine-residue acetyltransferase] S-acetyldihydrolipoyllysine + Thiamin diphosphate (R03270, EC 1.2.4.1). Catalysed by pyruvate dehydrogenase E1 component: aceE.
(3) [Dihydrolipoyllysine-residue acetyltransferase] S-acetyldihydrolipoyllysine <=> Acetyl-CoA + Enzyme N6-(dihydrolipoyl)lysine. Acetyl-CoA + Enzyme N6-(dihydrolipoyl)lysine <=> CoA + [Dihydrolipoyllysine-residue acetyltransferase] S-acetyldihydrolipoyllysine (R02569, EC 2.3.1.12). Catalysed by pyruvate dehydrogenase E2 component (dihydrolipoyllysine-residue acetyltransferase): aceF (MMG00_08755).
- Alternative to steps 1-3: Pyruvate => Acetyl-CoA. Pyruvate + CoA + NAD+ <=> Acetyl-CoA + CO2 + NADH + H+ (R00209, EC 1.2.1.104). Catalysed by pyruvate dehydrogenase E1 component: aceE; dihydrolipoyl dehydrogenase: lpdA (MMG00_08750), lpdA (MMG00_10050); pyruvate dehydrogenase E2 component (dihydrolipoyllysine-residue acetyltransferase): aceF.
(4) Enzyme N6-(dihydrolipoyl)lysine <=> Enzyme N6-(lipoyl)lysine. Enzyme N6-(dihydrolipoyl)lysine + NAD+ <=> Enzyme N6-(lipoyl)lysine + NADH + H+ (R07618, EC 1.8.1.4). Catalysed by dihydrolipoyl dehydrogenase: lpdA.

## Glycolysis (Embden-Meyerhof pathway), glucose => pyruvate (module M00001, partly present)
(1) alpha-D-Glucose => alpha-D-Glucose 6-phosphate. ATP + alpha-D-Glucose <=> ADP + alpha-D-Glucose 6-phosphate (R01786, EC 2.7.1.2). Catalysed by glucokinase: MMG00_08125.
(2) alpha-D-Glucose 6-phosphate <=> D-Fructose 6-phosphate. Reaction R13199.
(3) D-Fructose 6-phosphate => D-Fructose 1,6-bisphosphate. ATP + D-Fructose 6-phosphate <=> ADP + D-Fructose 1,6-bisphosphate (R00756, EC 2.7.1.11). Catalysed by ATP-dependent phosphofructokinase / diphosphate-dependent phosphofructokinase: MMG00_09475.
(4) D-Fructose 1,6-bisphosphate <=> Glycerone phosphate + D-Glyceraldehyde 3-phosphate. Reaction R01068 (fbaA), as in step 7 of module M00003.
(5) Glycerone phosphate <=> D-Glyceraldehyde 3-phosphate. Reaction R01015 (tpiA), as in step 6 of module M00003.
(6) D-Glyceraldehyde 3-phosphate <=> 3-Phospho-D-glyceroyl phosphate. Reaction R01061 (gap), as in step 5 of module M00003.
(7) 3-Phospho-D-glyceroyl phosphate <=> 3-Phospho-D-glycerate. Reaction R01512 (MMG00_07625), as in step 4 of module M00003.
(8) 3-Phospho-D-glycerate <=> 2-Phospho-D-glycerate. Reaction R01518 (gpmI), as in step 3 of module M00003.
(9) 2-Phospho-D-glycerate <=> Phosphoenolpyruvate. Reaction R00658 (eno), as in step 2 of module M00003.
(10) Phosphoenolpyruvate => Pyruvate. ATP + Pyruvate <=> ADP + Phosphoenolpyruvate (R00200, EC 2.7.1.40). Catalysed by pyruvate kinase: pyk (MMG00_11095).

## Further reactions
- beta-D-Glucose => beta-D-Glucose 6-phosphate. ATP + beta-D-Glucose <=> ADP + beta-D-Glucose 6-phosphate (R01600, EC 2.7.1.2). Catalysed by glucokinase: MMG00_08125.
- D-Fructose 6-phosphate <=> D-Fructose 1,6-bisphosphate. Diphosphate + D-Fructose 6-phosphate <=> Orthophosphate + D-Fructose 1,6-bisphosphate (R00764, EC 2.7.1.90). Catalysed by ATP-dependent phosphofructokinase / diphosphate-dependent phosphofructokinase: MMG00_09475.
- Ethanol <=> Acetaldehyde. Ethanol + NAD+ <=> Acetaldehyde + NADH + H+ (R00754, EC 1.1.1.1). Catalysed by alcohol dehydrogenase, propanol-preferring: adhP (MMG00_09450); alcohol dehydrogenase: yiaY (MMG00_09200).
- D-Glucose 1-phosphate <=> alpha-D-Glucose 6-phosphate (R00959, EC 5.4.2.2). Catalysed by phosphomannomutase / phosphoglucomutase: MMG00_08430.
- Ethanol => Acetaldehyde. Ethanol + Ubiquinone <=> Acetaldehyde + Ubiquinol (R09479, EC 1.1.5.5). Catalysed by alcohol dehydrogenase (quinone), cytochrome c subunit: MMG00_09410.

## Modules complete in this genome
- Glycolysis, core module involving three-carbon compounds (M00002)
- Gluconeogenesis, oxaloacetate => fructose-6P (M00003)
- Pyruvate oxidation, pyruvate => acetyl-CoA (M00307)
